External stimuli response > pathogen > defense mechanisms > defensin activities > defensin (PDF3)
Glycine max, MapMan bin assignment (MapMan store resource 533)

Identifier: 26.9.3.2.3
Parent bin: External stimuli response > pathogen > defense mechanisms > defensin activities

Genes assigned to this bin (11):
- glyma.06g244000
- glyma.06g244500
- glyma.06g244700
- glyma.06g272000
- glyma.06g272100
- glyma.08g228400
- glyma.12g142600
- glyma.15g164300
- glyma.15g164400
- glyma.u043800
- LOC100812654 (defensin-like protein 183)
